A KEGG organism pathway
Organism: Thalassovita gelatinovora (Prokaryotes > Bacteria > Alphaproteobacteria > Thalassovita)
Derived from the reference map by orthology, which does not show that the pathway is active here.

## Genes
hfq (HFZ77_02865): RNA chaperone Hfq [K03666]
HFZ77_02185: anthranilate synthase component I [K01657; EC 4.1.3.27]
HFZ77_02170: aminodeoxychorismate/anthranilate synthase component II [K01658; EC 4.1.3.27]
HFZ77_02690: 3-deoxy-7-phosphoheptulonate synthase class II [K01626; EC 2.5.1.54]
HFZ77_15430: 3-deoxy-7-phosphoheptulonate synthase [K01626; EC 2.5.1.54]
HFZ77_02370: PhzF family phenazine biosynthesis protein [K06998; EC 5.3.3.17]
HFZ77_11075: extracellular solute-binding protein [K02055]
HFZ77_16840: extracellular solute-binding protein [K02055]
HFZ77_16865: signal peptide prediction [K02055]
HFZ77_11065: ABC transporter permease subunit [K02053]
HFZ77_16825: ABC transporter permease [K02053]
HFZ77_11070: ABC transporter permease [K02054]
HFZ77_16820: ABC transporter permease [K02054]
HFZ77_11080: ABC transporter ATP-binding protein [K02052]
HFZ77_16815: ABC transporter ATP-binding protein [K02052]
HFZ77_02680: ABC transporter substrate-binding protein [K01999]
HFZ77_04275: ABC transporter substrate-binding protein [K01999]
HFZ77_05085: ABC transporter substrate-binding protein [K01999]
HFZ77_09100: ABC transporter substrate-binding protein [K01999]
HFZ77_09730: ABC transporter substrate-binding protein [K01999]
HFZ77_09850: branched-chain amino acid ABC transporter substrate-binding protein [K01999]
HFZ77_10685: ABC transporter substrate-binding protein [K01999]
HFZ77_16785: transporter substrate-binding domain-containing protein [K01999]
HFZ77_17085: ABC transporter substrate-binding protein [K01999]
HFZ77_02665: branched-chain amino acid ABC transporter permease [K01997]
HFZ77_04270: ABC transporter permease [K01997]
HFZ77_05090: branched-chain amino acid ABC transporter permease [K01997]
HFZ77_09115: branched-chain amino acid ABC transporter permease [K01997]
HFZ77_09715: branched-chain amino acid ABC transporter permease [K01997]
HFZ77_09845: branched-chain amino acid ABC transporter permease [K01997]
HFZ77_10670: branched-chain amino acid ABC transporter permease [K01997]
HFZ77_17060: branched-chain amino acid ABC transporter permease [K01997]
HFZ77_02660: branched-chain amino acid ABC transporter permease [K01998]
HFZ77_09105: branched-chain amino acid ABC transporter permease [K01998]
HFZ77_09710: branched-chain amino acid ABC transporter permease [K01998]
HFZ77_09840: branched-chain amino acid ABC transporter permease [K01998]
HFZ77_10665: branched-chain amino acid ABC transporter permease [K01998]
HFZ77_17065: branched-chain amino acid ABC transporter permease [K01998]
HFZ77_02675: ABC transporter ATP-binding protein [K01995]
HFZ77_04265: ABC transporter ATP-binding protein [K01995]
HFZ77_05100: ABC transporter ATP-binding protein [K01995]
HFZ77_09120: ABC transporter ATP-binding protein [K01995]
HFZ77_09725: ABC transporter ATP-binding protein [K01995]
HFZ77_09835: ABC transporter ATP-binding protein [K01995]
HFZ77_10680: ABC transporter ATP-binding protein [K01995]
HFZ77_17070: ABC transporter ATP-binding protein [K01995]
HFZ77_02670: ABC transporter ATP-binding protein [K01996]
HFZ77_04260: ABC transporter ATP-binding protein [K01996]
HFZ77_05105: ABC transporter ATP-binding protein [K01996]
HFZ77_09095: ABC transporter ATP-binding protein [K01996]
HFZ77_09720: ABC transporter ATP-binding protein [K01996]
HFZ77_09830: ABC transporter ATP-binding protein [K01996]
HFZ77_10675: ABC transporter ATP-binding protein [K01996]
HFZ77_17075: ABC transporter ATP-binding protein [K01996]
HFZ77_09125: long-chain fatty acid--CoA ligase [K01897; EC 6.2.1.3]
HFZ77_12020: acyl--CoA ligase [K01897; EC 6.2.1.3]
HFZ77_17080: long-chain fatty acid--CoA ligase [K01897; EC 6.2.1.3]
HFZ77_15995: transcriptional repressor [K09823]
ribA (HFZ77_10815): GTP cyclohydrolase II [K01497; EC 3.5.4.25]
ribD (HFZ77_06265): bifunctional diaminohydroxyphosphoribosylaminopyrimidine deaminase/5-amino-6-(5-phosphoribosylamino)uracil reductase RibD [K11752; EC 3.5.4.26, 1.1.1.193]
HFZ77_06845: DMT family transporter [K09936]
HFZ77_04895: peptide ABC transporter substrate-binding protein [K02035]
HFZ77_08140: ABC transporter substrate-binding protein [K02035]
HFZ77_09780: ABC transporter substrate-binding protein [K02035]
HFZ77_11270: ABC transporter substrate-binding protein [K02035]
HFZ77_11970: ABC transporter substrate-binding protein [K02035]
HFZ77_12300: ABC transporter substrate-binding protein [K02035]
HFZ77_18430: hypothetical protein [K02035]
HFZ77_04900: ABC transporter permease [K02033]
HFZ77_08145: ABC transporter permease [K02033]
HFZ77_09775: ABC transporter permease [K02033]
HFZ77_11260: ABC transporter permease [K02033]
HFZ77_11965: ABC transporter permease [K02033]
HFZ77_12295: ABC transporter permease [K02033]
HFZ77_18435: ABC transporter permease [K02033]
HFZ77_04905: ABC transporter permease [K02034]
HFZ77_08150: ABC transporter permease [K02034]
HFZ77_09770: ABC transporter permease [K02034]
HFZ77_11265: ABC transporter permease [K02034]
HFZ77_11960: ABC transporter permease [K02034]
HFZ77_12290: ABC transporter permease [K02034]
HFZ77_18425: ABC transporter permease [K02034]
HFZ77_04890: ABC transporter ATP-binding protein [K02031]
HFZ77_08155: ABC transporter ATP-binding protein [K02031]
HFZ77_09765: ABC transporter ATP-binding protein [K02031]
HFZ77_11280: ABC transporter ATP-binding protein [K02031]
HFZ77_11955: ABC transporter ATP-binding protein [K02031]
HFZ77_12285: ABC transporter ATP-binding protein [K02031]
HFZ77_18445: ABC transporter ATP-binding protein [K02031]
HFZ77_18440: ATP-binding cassette domain-containing protein [K02032]
yidC (HFZ77_15675): membrane protein insertase YidC [K03217]
secE (HFZ77_07985): preprotein translocase subunit SecE [K03073]
secG (HFZ77_17495): preprotein translocase subunit SecG [K03075]
secY (HFZ77_15395): preprotein translocase subunit SecY [K03076]
yajC (HFZ77_01460): preprotein translocase subunit YajC [K03210]
secA (HFZ77_11770): preprotein translocase subunit SecA [K03070; EC 7.4.2.8]
ftsY (HFZ77_05545): signal recognition particle-docking protein FtsY [K03110]
secB (HFZ77_11500): protein-export chaperone SecB [K03071]
ffh (HFZ77_14660): signal recognition particle protein [K03106; EC 3.6.5.4]

This pathway is Quorum sensing - Thalassovita gelatinovora.
KEGG pathway tgl02024
Class: Cellular Processes > Cellular community - prokaryotes

Quorum sensing (QS) is a regulatory system that allows bacteria to share information about cell density and adjust gene expression accordingly. All QS bacteria produce and release chemical signal molecules called autoinducers (AIs) that increase in concentration as a function of cell density. The most commonly studied AIs belong to one of the following three categories: acylated homoserine lactones, also referred to as AI-1, used by Gram-negative bacteria; peptide signals, used by Gram-positive bacteria; and AI-2, used by both Gram-negative and Gram-positive bacteria. QS can be divided into at least 4 steps: production of AIs by the bacterial cell; release of AIs, either actively or passively, into the surrounding environment; recognition of AIs by specific receptors; and leading to changes in gene regulation once they exceed a threshold concentration. The processes controlled by QS include virulence, competence, conjugation, antibiotic production, motility, sporulation, and biofilm formation.
